Organism: Irena cyanogastra. Proteins placed by automatic annotation (unreviewed entries).

Member: 4-hydroxybenzoate polyprenyltransferase (EC 2.5.1.39). Genes: Ubiad1 (IRECYA_R09711, A0A7K9QW89)
  menadiol + (2E,6E,10E)-geranylgeranyl diphosphate = menaquinol-4 + diphosphate [RHEA:74083]
  all-trans-decaprenyl diphosphate + 4-hydroxybenzoate = 4-hydroxy-3-(all-trans-decaprenyl)benzoate + diphosphate [RHEA:44564]

Pathway: menaquinone biosynthesis (quinol/quinone metabolism) in Irena cyanogastra.
